RNA degradation - Acinetobacter wanghuae
KEGG pathway awg03018
Organism: Acinetobacter wanghuae (Prokaryotes > Bacteria > other Gammaproteobacteria > Acinetobacter)
Genes are placed on KEGG's reference pathway by orthology. The organism may not use every step.
Class: Genetic Information Processing > Folding, sorting and degradation

Genes
- GFH30_01795: RNA pyrophosphohydrolase [K08311; EC 3.6.1.-]
- GFH30_01690: Rne/Rng family ribonuclease [K08300; EC 3.1.26.12]
- rhlB (GFH30_05150): ATP-dependent RNA helicase RhlB [K03732; EC 5.6.2.7]
- GFH30_07165: phosphopyruvate hydratase [K01689; EC 4.2.1.11]
- pnp (GFH30_01480): polyribonucleotide nucleotidyltransferase [K00962; EC 2.7.7.8]
- rnr (GFH30_11120): ribonuclease R [K12573; EC 3.1.13.1]
- rho (GFH30_02615): transcription termination factor Rho [K03628]
- dnaK (GFH30_00070): molecular chaperone DnaK [K04043]
- groL (GFH30_04015): chaperonin GroEL [K04077; EC 5.6.1.7]
- hfq (GFH30_07785): RNA chaperone Hfq [K03666]
- ppk1 (GFH30_03740): polyphosphate kinase 1 [K00937; EC 2.7.4.1]
- pcnB (GFH30_02370): polynucleotide adenylyltransferase PcnB [K00970; EC 2.7.7.19]
